Organism: Cardamine hirsuta
Source: MapMan bin assignment (PLAZA 5.0)

Genes assigned to this bin (2):
- CARHR147630
- CARHR198670

MapMan bin: Cell wall organisation > pectin > modification and degradation > polygalacturonase activities > polygalacturonase (PGX1)
Identifier: 21.3.5.1.3
Parent bin: Cell wall organisation > pectin > modification and degradation > polygalacturonase activities
